UMP biosynthesis via salvage pathway in Hallella multisaccharivorax DSM 17128

Class: Pyrimidine metabolism. Proteins placed by automatic annotation (unreviewed entries).

Sub-pathway: UMP from uridine
Step 1 of 1: uridine/cytidine kinase (EC 2.7.1.48). Genes: udk (Premu_2148, F8N7Z2)
  uridine + ATP = UMP + ADP + H(+) [RHEA:16825]
  cytidine + ATP = CMP + ADP + H(+) [RHEA:24674]
